# Protein homeostasis > proteolysis > metallopeptidase activities > carboxypeptidase activities

Organism: Cardamine hirsuta
Source: MapMan bin assignment (PLAZA 5.0)

Protein homeostasis > proteolysis > metallopeptidase activities > carboxypeptidase activities > M14-class carboxypeptidase (1):
- CARHR284930

Protein homeostasis > proteolysis > metallopeptidase activities > carboxypeptidase activities > M14-class carboxypeptidase (SOL) (1):
- CARHR291100

Protein homeostasis > proteolysis > metallopeptidase activities > carboxypeptidase activities > M28-class carboxypeptidase (5):
- CARHR059950
- CARHR164640
- CARHR164650
- CARHR193160
- CARHR290280

Identifier: 19.4.5.7
Parent bin: Protein homeostasis > proteolysis > metallopeptidase activities
Child terms with annotated genes: Protein homeostasis > proteolysis > metallopeptidase activities > carboxypeptidase activities > M14-class carboxypeptidase (1); Protein homeostasis > proteolysis > metallopeptidase activities > carboxypeptidase activities > M14-class carboxypeptidase (SOL) (1); Protein homeostasis > proteolysis > metallopeptidase activities > carboxypeptidase activities > M28-class carboxypeptidase (5)
